L-valine degradation in Thalassovita taeanensis

Class: Amino-acid degradation. Proteins placed by automatic annotation (unreviewed entries).

Member: 3-hydroxyisobutyrate dehydrogenase (EC 1.1.1.31). Genes: SAMN04488092_101119 (A0A1H8YUI9)
  3-hydroxy-2-methylpropanoate + NAD(+) = 2-methyl-3-oxopropanoate + NADH + H(+) [RHEA:17681]
